Cholesterol metabolism in Microvirga massiliensis JC119
Subsystem of AGORA2 Microvirga massiliensis JC119, a genome-scale metabolic model of Microvirga massiliensis JC119, version 2.01. It holds 3 reactions and 2 genes.
Reactions are grouped by the subsystem they have in other AGORA2 strains.

1. Dimethylallyltranstransferase (DMATT), EC 2.5.1.1
   Dimethylallyl diphosphate + Isopentenyl diphosphate -> Geranyl diphosphate + Diphosphate  (cytoplasm)
   Genes: unknown gene and BN1233_RS14490 and unknown genes

2. Geranyltranstransferase (GRTT), EC 2.5.1.10
   Geranyl diphosphate + Isopentenyl diphosphate -> Farnesyl diphosphate + Diphosphate  (cytoplasm)
   Genes: unknown gene and BN1233_RS14490 and unknown genes

3. Farnesyltranstransferase (Trans, Trans, Cis-Geranylgeranyl Diphosphate-Generating) (FT), EC 2.5.1.-
   Farnesyl diphosphate + Isopentenyl diphosphate -> Diphosphate + trans,trans,cis-Geranylgeranyl diphosphate  (cytoplasm)
   Genes: BN1233_RS19140

Genes: BN1233_RS14490, BN1233_RS19140